# Protein homeostasis > proteolysis > protease inhibitor activities > PR6 protease inhibitor

Organism: Calamus simplicifolius
Source: MapMan bin assignment (PLAZA 5.0)

Genes assigned to this bin (9):
CALSI_Maker00003960, CALSI_Maker00010200, CALSI_Maker00011997, CALSI_Maker00016820, CALSI_Maker00023247, CALSI_Maker00023256, CALSI_Maker00023277, CALSI_Maker00024065, CALSI_Maker00047866

Identifier: 19.4.6.4
Parent bin: Protein homeostasis > proteolysis > protease inhibitor activities
